Purine nucleoside salvage in Rhodococcus (subgen. Prescottella) agglutinans

Class: Purine metabolism. Proteins placed by automatic annotation (unreviewed entries).

Member: purine-nucleoside phosphorylase (EC 2.4.2.1). Genes: EGT67_03285 (A0A3S3D2J7)
  a purine 2'-deoxy-D-ribonucleoside + phosphate = a purine nucleobase + 2-deoxy-alpha-D-ribose 1-phosphate [RHEA:36431]
